Organism: Methylobacterium symbioticum. Proteins placed by automatic annotation (unreviewed entries).

Sub-pathway: N(2)-acetyl-L-ornithine from L-glutamate
Step 1 of 4: amino-acid N-acetyltransferase (EC 2.3.1.1); glutamate N-acetyltransferase (EC 2.3.1.35). Genes: argJ (MET9862_02796, A0A509EDA8)
  L-glutamate + acetyl-CoA = N-acetyl-L-glutamate + CoA + H(+) [RHEA:24292]
  N(2)-acetyl-L-ornithine + L-glutamate = N-acetyl-L-glutamate + L-ornithine [RHEA:15349]
Step 2 of 4: acetylglutamate kinase (EC 2.7.2.8). Genes: argB (MET9862_00848, A0A509E9D8)
  N-acetyl-L-glutamate + ATP = N-acetyl-L-glutamyl 5-phosphate + ADP [RHEA:14629]
Step 3 of 4: N-acetyl-gamma-glutamyl-phosphate reductase (EC 1.2.1.38). Genes: argC (MET9862_00007, A0A509E7E2)
  N-acetyl-L-glutamate 5-semialdehyde + phosphate + NADP(+) = N-acetyl-L-glutamyl 5-phosphate + NADPH + H(+) [RHEA:21588]
Step 4 of 4: acetylornithine transaminase (EC 2.6.1.11). Genes: aruC (MET9862_04419, A0A509EJZ8)
  N(2)-acetyl-L-ornithine + 2-oxoglutarate = N-acetyl-L-glutamate 5-semialdehyde + L-glutamate [RHEA:18049]

Sub-pathway: carbamoyl phosphate from bicarbonate
Step 1 of 1: carbamoyl-phosphate synthase (glutamine-hydrolyzing) (EC 6.3.5.5). Genes: carA_1 (MET9862_00042, A0A509E765)
  hydrogencarbonate + L-glutamine + 2 ATP + H2O = carbamoyl phosphate + L-glutamate + 2 ADP + phosphate + 2 H(+) [RHEA:18633]
  L-glutamine + H2O = L-glutamate + NH4(+) [RHEA:15889]
Step 1 of 1: carbamoyl-phosphate synthase (glutamine-hydrolyzing) (EC 6.3.5.5); carbamoyl-phosphate synthase (ammonia) (EC 6.3.4.16). Genes: carB (MET9862_01300, A0A509E956)
  hydrogencarbonate + L-glutamine + 2 ATP + H2O = carbamoyl phosphate + L-glutamate + 2 ADP + phosphate + 2 H(+) [RHEA:18633]
  hydrogencarbonate + NH4(+) + 2 ATP = carbamoyl phosphate + 2 ADP + phosphate + 2 H(+) [RHEA:18029]

Sub-pathway: L-arginine from L-ornithine and carbamoyl phosphate
Step 2 of 3: argininosuccinate synthase (EC 6.3.4.5). Genes: argG (MET9862_05087, A0A509EJA5)
  L-citrulline + L-aspartate + ATP = 2-(N(omega)-L-arginino)succinate + AMP + diphosphate + H(+) [RHEA:10932]
Step 3 of 3: argininosuccinate lyase (EC 4.3.2.1). Genes: argH (MET9862_04104, A0A509EGI3)
  2-(N(omega)-L-arginino)succinate = fumarate + L-arginine [RHEA:24020]

Pathway: L-arginine biosynthesis (amino-acid biosynthesis) in Methylobacterium symbioticum.
